Cysteine and methionine metabolism - Chelatococcus daeguensis
KEGG pathway cdq00270
Organism: Chelatococcus daeguensis (Prokaryotes > Bacteria > Alphaproteobacteria > Chelatococcus)
Genes are placed on KEGG's reference pathway by orthology. The organism may not use every step.
Class: Metabolism > Amino acid metabolism

Cysteine and methionine are sulfur-containing amino acids. Cysteine is synthesized from serine through different pathways in different organism groups. In bacteria and plants, cysteine is converted from serine (via acetylserine) by transfer of hydrogen sulfide. In animals, methionine-derived homocysteine is used as sulfur source and its condensation product with serine (cystathionine) is converted to cysteine. Cysteine is metabolized to pyruvate in multiple routes. Methionine is an essential amino acid, which animals cannot synthesize. In bacteria and plants, methionine is synthesized from aspartate. S-Adenosylmethionine (SAM), synthesized from methionine and ATP, is a methyl group donor in many important transfer reactions including DNA methylation for regulation of gene expression. SAM may also be used to regenerate methionine in the methionine salvage pathway.

Methionine biosynthesis, aspartate => homoserine => methionine (module M00017, complete in this genome):
1. L-Aspartate => 4-Phospho-L-aspartate. ATP + L-Aspartate <=> ADP + 4-Phospho-L-aspartate (R00480, EC 2.7.2.4). Catalysed by aspartate kinase: BOQ54_02735.
2. 4-Phospho-L-aspartate => L-Aspartate 4-semialdehyde. L-Aspartate 4-semialdehyde + Orthophosphate + NADP+ <=> 4-Phospho-L-aspartate + NADPH + H+ (R02291, EC 1.2.1.11). Catalysed by aspartate-semialdehyde dehydrogenase: BOQ54_02880.
3. L-Aspartate 4-semialdehyde <=> L-Homoserine. L-Homoserine + NAD+ <=> L-Aspartate 4-semialdehyde + NADH + H+ (R01773, EC 1.1.1.3). Catalysed by homoserine dehydrogenase: BOQ54_11195. Alternatively: L-Homoserine + NADP+ <=> L-Aspartate 4-semialdehyde + NADPH + H+ (R01775, EC 1.1.1.3). Catalysed by homoserine dehydrogenase: BOQ54_11195.
4. L-Homoserine <=> O-Succinyl-L-homoserine. Succinyl-CoA + L-Homoserine <=> CoA + O-Succinyl-L-homoserine (R01777, EC 2.3.1.46). Catalysed by homoserine O-acetyltransferase/O-succinyltransferase: BOQ54_02850.
5. O-Succinyl-L-homoserine => L-Cystathionine. O-Succinyl-L-homoserine + L-Cysteine <=> L-Cystathionine + Succinate (R03260, EC 2.5.1.48). Catalysed by cystathionine gamma-synthase: BOQ54_02785.
6. From the product of step 3: L-Homoserine => O-Phospho-L-homoserine. Reaction R01771. No gene is listed for this step.
7. O-Phospho-L-homoserine => L-Cystathionine. Reaction R13363. No gene is listed for this step.
8. L-Cystathionine => L-Homocysteine. L-Cystathionine + H2O <=> L-Homocysteine + Ammonia + Pyruvate (R01286, EC 4.4.1.13). Catalysed by cysteine-S-conjugate beta-lyase: BOQ54_11085.
9. L-Homocysteine => L-Methionine. 5-Methyltetrahydrofolate + L-Homocysteine <=> Tetrahydrofolate + L-Methionine (R00946, EC 2.1.1.13). Catalysed by 5-methyltetrahydrofolate--homocysteine methyltransferase: BOQ54_12745.

Cysteine biosynthesis, serine => cysteine (module M00021, complete in this genome):
1. L-Serine <=> O-Acetyl-L-serine. L-Serine + Acetyl-CoA <=> O-Acetyl-L-serine + CoA (R00586, EC 2.3.1.30). Catalysed by serine O-acetyltransferase: BOQ54_11710.
2. O-Acetyl-L-serine + Hydrogen sulfide => L-Cysteine. O-Acetyl-L-serine + Hydrogen sulfide <=> L-Cysteine + Acetate (R00897, EC 2.5.1.47). Catalysed by cysteine synthase: BOQ54_12275, BOQ54_04190, BOQ54_09555, BOQ54_00495.

Methionine degradation (module M00035, partly present):
1. L-Methionine => S-Adenosyl-L-methionine. Orthophosphate + Diphosphate + S-Adenosyl-L-methionine <=> ATP + L-Methionine + H2O (R00177, EC 2.5.1.6). Catalysed by S-adenosylmethionine synthetase: BOQ54_00960.
2. S-Adenosyl-L-methionine => S-Adenosyl-L-homocysteine. Reaction R04858. No gene is listed for this step.
3. S-Adenosyl-L-homocysteine => L-Homocysteine. S-Adenosyl-L-homocysteine + H2O <=> Adenosine + L-Homocysteine (R00192, EC 3.13.2.1). Catalysed by adenosylhomocysteinase: BOQ54_00235.
4. L-Serine + L-Homocysteine => L-Cystathionine. Reaction R01290. No gene is listed for this step.

Further reactions:
* 5'-Methylthioadenosine => 5-Methylthio-D-ribose. 5'-Methylthioadenosine + H2O <=> Adenine + 5-Methylthio-D-ribose (R01401, EC 3.2.2.9). Catalysed by adenosylhomocysteine nucleosidase: BOQ54_07775.
* 5'-Methylthioadenosine => S-Methyl-5-thio-D-ribose 1-phosphate. 5'-Methylthioadenosine + Orthophosphate <=> Adenine + S-Methyl-5-thio-D-ribose 1-phosphate (R01402, EC 2.4.2.28). Catalysed by purine-nucleoside/S-methyl-5'-thioadenosine phosphorylase / adenosine deaminase: BOQ54_13210.
* S-Adenosyl-L-homocysteine => S-Ribosyl-L-homocysteine. S-Adenosyl-L-homocysteine + H2O <=> S-Ribosyl-L-homocysteine + Adenine (R00194, EC 3.2.2.9). Catalysed by adenosylhomocysteine nucleosidase: BOQ54_07775.
* L-Methionine => Methanethiol. L-Methionine + H2O <=> Methanethiol + Ammonia + 2-Oxobutanoate (R00654, EC 4.4.1.11). Catalysed by methionine-gamma-lyase: BOQ54_12095.
* Methanethiol => L-Methionine. O-Acetyl-L-homoserine + Methanethiol <=> L-Methionine + Acetate (R00651, EC 2.5.1.49). Catalysed by O-acetylhomoserine (thiol)-lyase: BOQ54_08285, BOQ54_08280.
* S-Adenosyl-L-methionine => N-Acyl-L-homoserine lactone + 5'-Methylthioadenosine. Acyl-[acyl-carrier protein] + S-Adenosyl-L-methionine <=> Acyl-carrier protein + 5'-Methylthioadenosine + N-Acyl-L-homoserine lactone (R08940, EC 2.3.1.184). Catalysed by acyl homoserine lactone synthase: BOQ54_04505, BOQ54_03250.
* L-Homoserine => O-Acetyl-L-homoserine. Acetyl-CoA + L-Homoserine <=> CoA + O-Acetyl-L-homoserine (R01776, EC 2.3.1.31). Catalysed by homoserine O-acetyltransferase/O-succinyltransferase: BOQ54_02850.
* O-Acetyl-L-homoserine => L-Homocysteine. O-Acetyl-L-homoserine + Hydrogen sulfide <=> L-Homocysteine + Acetate (R01287, EC 2.5.1.49). Catalysed by O-acetylhomoserine (thiol)-lyase: BOQ54_08285, BOQ54_08280.
* O-Acetyl-L-homoserine => L-Homocysteine. O-Acetyl-L-homoserine + Thiosulfate + Thioredoxin + H+ <=> L-Homocysteine + Sulfite + Thioredoxin disulfide + Acetate (R02026). Catalysed by cystathionine gamma-synthase: BOQ54_02785; O-acetylhomoserine (thiol)-lyase: BOQ54_08285, BOQ54_08280.
* O-Acetyl-L-homoserine => L-Cystathionine. O-Acetyl-L-homoserine + L-Cysteine <=> L-Cystathionine + Acetate (R03217, EC 2.5.1.48). Catalysed by cystathionine gamma-synthase: BOQ54_02785.
* O-Succinyl-L-homoserine => 2-Oxobutanoate. O-Succinyl-L-homoserine + H2O <=> 2-Oxobutanoate + Succinate + Ammonia (R00999, EC 2.5.1.48). Catalysed by cystathionine gamma-synthase: BOQ54_02785.
* 2-Oxobutanoate <=> (S)-2-Aminobutanoate. (S)-2-Aminobutanoate + 2-Oxoglutarate <=> 2-Oxobutanoate + L-Glutamate (R10991, EC 2.6.1.42). Catalysed by branched-chain amino acid aminotransferase: BOQ54_08650, BOQ54_13700.
* (S)-2-Aminobutanoate => gamma-L-Glutamyl-L-2-aminobutyrate. ATP + L-Glutamate + (S)-2-Aminobutanoate <=> ADP + Orthophosphate + gamma-L-Glutamyl-L-2-aminobutyrate (R10993, EC 6.3.2.2). Catalysed by glutamate---cysteine ligase: BOQ54_05585.
* gamma-L-Glutamyl-L-2-aminobutyrate => Ophthalmate. ATP + gamma-L-Glutamyl-L-2-aminobutyrate + Glycine <=> ADP + Orthophosphate + Ophthalmate (R10994, EC 6.3.2.3). Catalysed by glutathione synthase: BOQ54_16750.
* O-Succinyl-L-homoserine => L-Homocysteine. O-Succinyl-L-homoserine + Hydrogen sulfide <=> L-Homocysteine + Succinate (R01288, EC 2.5.1.48). Catalysed by cystathionine gamma-synthase: BOQ54_02785.
* L-Cysteine <=> Pyruvate. L-Cysteine + H2O <=> Hydrogen sulfide + Pyruvate + Ammonia (R00782, EC 4.4.1.13). Catalysed by cysteine-S-conjugate beta-lyase: BOQ54_11085.
* 3-Sulfino-L-alanine => 3-Sulfinylpyruvate. 3-Sulfino-L-alanine + 2-Oxoglutarate <=> 3-Sulfinylpyruvate + L-Glutamate (R02619, EC 2.6.1.1). Catalysed by aspartate aminotransferase: BOQ54_14705, BOQ54_13065.
* Mercaptopyruvate => Pyruvate. Mercaptopyruvate + Thioredoxin <=> Hydrogen sulfide + Pyruvate + Thioredoxin disulfide (R03105, EC 2.8.1.2). Catalysed by thiosulfate/3-mercaptopyruvate sulfurtransferase: sseA (BOQ54_08685).
* L-Cysteine <=> Mercaptopyruvate. L-Cysteine + 2-Oxoglutarate <=> Mercaptopyruvate + Glutamate (R00896, EC 2.6.1.1). Catalysed by aspartate aminotransferase: BOQ54_14705, BOQ54_13065.
* L-Cysteate <=> 3-Sulfopyruvate. L-Cysteate + 2-Oxoglutarate <=> 3-Sulfopyruvate + L-Glutamate (R02433, EC 2.6.1.1). Catalysed by aspartate aminotransferase: BOQ54_14705, BOQ54_13065.
* L-Cystine => Thiocysteine. L-Cystine + H2O <=> Pyruvate + Ammonia + Thiocysteine (R02408, EC 4.4.1.13). Catalysed by cysteine-S-conjugate beta-lyase: BOQ54_11085.
* O-Phospho-L-serine <=> 3-Phosphonooxypyruvate. O-Phospho-L-serine + 2-Oxoglutarate <=> 3-Phosphonooxypyruvate + L-Glutamate (R04173, EC 2.6.1.52). Catalysed by phosphoserine aminotransferase: BOQ54_13585.
* 3-Phosphonooxypyruvate <=> 3-Phospho-D-glycerate. 3-Phospho-D-glycerate + NAD+ <=> 3-Phosphonooxypyruvate + NADH + H+ (R01513, EC 1.1.1.95). Catalysed by D-3-phosphoglycerate dehydrogenase / 2-oxoglutarate reductase: BOQ54_13580.
* O-Phospho-L-serine => L-Cysteine. O-Phospho-L-serine + Hydrogen sulfide <=> L-Cysteine + Orthophosphate (R07274, EC 2.5.1.47). Catalysed by cysteine synthase: BOQ54_12275, BOQ54_04190, BOQ54_09555, BOQ54_00495.
* 1-Aminocyclopropane-1-carboxylate => 2-Oxobutanoate. 1-Aminocyclopropane-1-carboxylate + H2O <=> 2-Oxobutanoate + Ammonia (R00997, EC 3.5.99.7). Catalysed by 1-aminocyclopropane-1-carboxylate deaminase: BOQ54_00125.
* (2R)-3-Sulfolactate <=> 3-Sulfopyruvate. (2R)-3-Sulfolactate + NAD+ <=> 3-Sulfopyruvate + NADH + H+ (R07136, EC 1.1.1.37). Catalysed by malate dehydrogenase: BOQ54_01960.

Compounds on the reference map, across all species:
S-Adenosyl-L-methionine; S-Adenosyl-L-homocysteine; Pyruvate; L-Alanine; L-Aspartate; Glutathione; Sulfate; L-Serine; L-Methionine; Sulfite; L-Cysteine; 2-Oxobutanoate; L-Homocysteine; 5'-Methylthioadenosine; 3-Phospho-D-glycerate; L-Homoserine; Hydrogen sulfide; Methanethiol; L-Aspartate 4-semialdehyde; L-Cystine; L-Cysteate; 3-Sulfino-L-alanine; D-Cysteine; Mercaptopyruvate; O-Acetyl-L-serine; O-Phospho-L-serine; O-Acetyl-L-homoserine; O-Succinyl-L-homoserine; S-Adenosylmethioninamine; 4-Methylthio-2-oxobutanoic acid; 1-Aminocyclopropane-1-carboxylate; L-Homocystine; Thiocysteine; Dehydroalanine; L-Cystathionine; (S)-2-Aminobutanoate; L-Methionine S-oxide; 4-Phospho-L-aspartate; 5-Methylthio-D-ribose; N-Formylmethionine; 3-Phosphonooxypyruvate; S-Inosyl-L-homocysteine; S-Ribosyl-L-homocysteine; S-Methyl-5-thio-D-ribose 1-phosphate; S-Methyl-5-thio-D-ribulose 1-phosphate; Nicotianamine; Aminoacyl-L-methionine; S-Glutathionyl-L-cysteine; 3-Sulfinylpyruvate; 3-Sulfopyruvate; 3-Mercaptolactate; S-Sulfo-L-cysteine; Ethylene; 3-(Methylthio)propanoate; Sulfur dioxide; 1-Deoxy-D-xylulose 5-phosphate; HSO3-; (S)-3-Sulfolactate; (2R)-3-Sulfolactate; 1,2-Dihydroxy-5-(methylthio)pent-1-en-3-one; 2,3-Diketo-5-methylthiopentyl-1-phosphate; 2-Hydroxy-3-keto-5-methylthiopentenyl-1-phosphate; N-Acyl-L-homoserine lactone; 5'-S-Methyl-5'-thioinosine; gamma-L-Glutamyl-L-2-aminobutyrate; Ophthalmate; S-Methyl-1-thio-D-xylulose 5-phosphate

Modules complete in this genome:
* Cysteine biosynthesis, serine => cysteine (M00021)
* Methionine biosynthesis, aspartate => homoserine => methionine (M00017)

Related pathways:
* Glycolysis / Gluconeogenesis; Alanine, aspartate and glutamate metabolism; Glycine, serine and threonine metabolism; Valine, leucine and isoleucine biosynthesis; Taurine and hypotaurine metabolism; Glutathione metabolism; Pyruvate metabolism; Propanoate metabolism; Pantothenate and CoA biosynthesis; Terpenoid backbone biosynthesis; Sulfur metabolism
